Phosphatidylinositol signaling system - Taeniopygia guttata (zebra finch)
KEGG pathway tgu04070
Organism: Taeniopygia guttata (zebra finch) (Eukaryotes > Animals > Birds > Passeriformes)
Genes are placed on KEGG's reference pathway by orthology. The organism may not use every step.
Class: Environmental Information Processing > Signal transduction

Reactions:
1D-myo-Inositol 3-phosphate => myo-Inositol. 1D-myo-Inositol 3-phosphate + H2O <=> myo-Inositol + Orthophosphate (R01187, EC 3.1.3.25). Catalysed by myo-inositol-1(or 4)-monophosphatase: IMPA1 (100224016), IMPA2 (100224967).
1-Phosphatidyl-D-myo-inositol => 1,2-Diacyl-sn-glycerol + Inositol 1-phosphate. 1-Phosphatidyl-D-myo-inositol + H2O <=> Inositol 1-phosphate + 1,2-Diacyl-sn-glycerol (R03332, EC 3.1.4.11). Catalysed by phosphatidylinositol phospholipase C, gamma-1: PLCG1 (100220070), PLCG1L (115494036); phosphatidylinositol phospholipase C, delta: PLCD3 (100224924), PLCD4 (100227504), PLCD1 (100229323); phosphatidylinositol phospholipase C, beta: PLCB1 (100219122), PLCB4 (100221959), PLCB2 (100229635); phosphatidylinositol phospholipase C, gamma-2: PLCG2 (100219388); phosphatidylinositol phospholipase C, epsilon: PLCE1 (100222852); phosphatidylinositol phospholipase C, zeta: PLCZ1 (100229724).
Inositol 1-phosphate => myo-Inositol. Inositol 1-phosphate + H2O <=> myo-Inositol + Orthophosphate (R01185, EC 3.1.3.25). Catalysed by myo-inositol-1(or 4)-monophosphatase: IMPA1, IMPA2.
1,2-Diacyl-sn-glycerol => Phosphatidate. ATP + 1,2-Diacyl-sn-glycerol <=> ADP + Phosphatidate (R02240, EC 2.7.1.107). Catalysed by diacylglycerol kinase (ATP): DGKH (100218586), DGKD (100218663), DGKQ (100218840), DGKZ (100225850), 100227325, DGKB (100229293), DGKE (100230270), DGKI (105758581), DGKK (115495250).
Phosphatidate => CDP-diacylglycerol. CTP + Phosphatidate <=> Diphosphate + CDP-diacylglycerol (R01799, EC 2.7.7.41). Catalysed by phosphatidate cytidylyltransferase: CDS1 (100224838), CDS2 (115498144).
1-Phosphatidyl-D-myo-inositol => 1-Phosphatidyl-1D-myo-inositol 4-phosphate. ATP + 1-Phosphatidyl-D-myo-inositol <=> ADP + 1-Phosphatidyl-1D-myo-inositol 4-phosphate (R03361, EC 2.7.1.67). Catalysed by phosphatidylinositol 4-kinase A: PI4KA (100232416); phosphatidylinositol 4-kinase type 2: PI4K2A (100218992), PI4K2B (100219951); phosphatidylinositol 4-kinase B: PI4KB (100226976).
1-Phosphatidyl-1D-myo-inositol 4-phosphate => 1-Phosphatidyl-D-myo-inositol 4,5-bisphosphate. ATP + 1-Phosphatidyl-1D-myo-inositol 4-phosphate <=> ADP + 1-Phosphatidyl-D-myo-inositol 4,5-bisphosphate (R03469, EC 2.7.1.68). Catalysed by 1-phosphatidylinositol-4-phosphate 5-kinase: PIP5K1C (100221379), 100229769, PIP5K1B (100232143).
1-Phosphatidyl-D-myo-inositol 4,5-bisphosphate => D-myo-Inositol 1,4,5-trisphosphate + 1,2-Diacyl-sn-glycerol. 1-Phosphatidyl-D-myo-inositol 4,5-bisphosphate + H2O <=> D-myo-Inositol 1,4,5-trisphosphate + 1,2-Diacyl-sn-glycerol (R03435, EC 3.1.4.11). Catalysed by phosphatidylinositol phospholipase C, gamma-1: PLCG1, PLCG1L; phosphatidylinositol phospholipase C, delta: PLCD3, PLCD4, PLCD1; phosphatidylinositol phospholipase C, beta: PLCB1, PLCB4, PLCB2; phosphatidylinositol phospholipase C, gamma-2: PLCG2; phosphatidylinositol phospholipase C, epsilon: PLCE1; phosphatidylinositol phospholipase C, zeta: PLCZ1.
D-myo-Inositol 1,4,5-trisphosphate => 1D-myo-Inositol 1,4-bisphosphate. D-myo-Inositol 1,4,5-trisphosphate + H2O <=> 1D-myo-Inositol 1,4-bisphosphate + Orthophosphate (R03394, EC 3.1.3.56). Catalysed by inositol polyphosphate 5-phosphatase INPP5A: INPP5A (100218210).
myo-Inositol 4-phosphate => myo-Inositol. myo-Inositol 4-phosphate + H2O <=> myo-Inositol + Orthophosphate (R01186, EC 3.1.3.25). Catalysed by myo-inositol-1(or 4)-monophosphatase: IMPA1, IMPA2.
D-myo-Inositol 1,4,5-trisphosphate => 1D-myo-Inositol 1,3,4,5-tetrakisphosphate. ATP + D-myo-Inositol 1,4,5-trisphosphate <=> ADP + 1D-myo-Inositol 1,3,4,5-tetrakisphosphate (R03433, EC 2.7.1.127). Catalysed by 1D-myo-inositol-triphosphate 3-kinase: ITPKA (100219110), ITPKB (100224788).
1D-myo-Inositol 1,3,4,5-tetrakisphosphate => 1D-myo-Inositol 1,3,4-trisphosphate. 1D-myo-Inositol 1,3,4,5-tetrakisphosphate + H2O <=> 1D-myo-Inositol 1,3,4-trisphosphate + Orthophosphate (R03430, EC 3.1.3.56). Catalysed by inositol polyphosphate 5-phosphatase INPP5A: INPP5A.
1D-myo-Inositol 1,3,4-trisphosphate => 1D-myo-Inositol 1,3,4,6-tetrakisphosphate. ATP + 1D-myo-Inositol 1,3,4-trisphosphate <=> ADP + 1D-myo-Inositol 1,3,4,6-tetrakisphosphate (R03429, EC 2.7.1.159). Catalysed by inositol-1,3,4-trisphosphate 5/6-kinase / inositol-tetrakisphosphate 1-kinase: ITPK1 (100222999).
1D-myo-Inositol 1,3,4,6-tetrakisphosphate => 1D-myo-Inositol 1,3,4,5,6-pentakisphosphate. ATP + 1D-myo-Inositol 1,3,4,6-tetrakisphosphate <=> ADP + 1D-myo-Inositol 1,3,4,5,6-pentakisphosphate (R03478, EC 2.7.1.140). Catalysed by inositol-polyphosphate multikinase: IPMK (100225175).
1D-myo-Inositol 1,3,4,5,6-pentakisphosphate => Phytic acid. Phytic acid + ADP <=> 1D-myo-Inositol 1,3,4,5,6-pentakisphosphate + ATP (R05202, EC 2.7.1.158). Catalysed by inositol-pentakisphosphate 2-kinase: IPPK (100232713).
Phytic acid => 1-Diphosinositol pentakisphosphate. ATP + Phytic acid <=> ADP + 1-Diphosinositol pentakisphosphate (R05799, EC 2.7.4.24). Catalysed by inositol-hexakisphosphate/diphosphoinositol-pentakisphosphate 1-kinase: PPIP5K2 (100224061), PPIP5K1 (100225111).
1-Diphosinositol pentakisphosphate => 1D-myo-Inositol 1,5-bis(diphosphate) 2,3,4,6-tetrakisphosphate. ATP + 1-Diphosinositol pentakisphosphate <=> ADP + 1D-myo-Inositol 1,5-bis(diphosphate) 2,3,4,6-tetrakisphosphate (R10548, EC 2.7.4.21). Catalysed by inositol-hexakisphosphate 5-kinase: IP6K1 (100225979), IP6K2 (100227893), IP6K3 (101233625).
Phytic acid => 5-PP-InsP5. ATP + Phytic acid <=> ADP + 5-PP-InsP5 (R09087, EC 2.7.4.21). Catalysed by inositol-hexakisphosphate 5-kinase: IP6K1, IP6K2, IP6K3.
5-PP-InsP5 => 1D-myo-Inositol 1,5-bis(diphosphate) 2,3,4,6-tetrakisphosphate. ATP + 5-PP-InsP5 <=> ADP + 1D-myo-Inositol 1,5-bis(diphosphate) 2,3,4,6-tetrakisphosphate (R08964, EC 2.7.4.24). Catalysed by inositol-hexakisphosphate/diphosphoinositol-pentakisphosphate 1-kinase: PPIP5K2, PPIP5K1.
1D-myo-Inositol 1,3,4-trisphosphate => D-myo-Inositol 1,3-bisphosphate. 1D-myo-Inositol 1,3,4-trisphosphate + H2O <=> D-myo-Inositol 1,3-bisphosphate + Orthophosphate (R10950, EC 3.1.3.66). Catalysed by inositol polyphosphate-4-phosphatase: INPP4B (100224898), INPP4A (100225656).
D-myo-Inositol 1,3-bisphosphate => Inositol 1-phosphate. D-myo-Inositol 1,3-bisphosphate + H2O <=> Inositol 1-phosphate + Orthophosphate (R03330, EC 3.1.3.64). Catalysed by myotubularin: MTM1 (100227491).
1D-myo-Inositol 1,3,4,5-tetrakisphosphate => 1D-myo-Inositol 1,3,4,5,6-pentakisphosphate. ATP + 1D-myo-Inositol 1,3,4,5-tetrakisphosphate <=> ADP + 1D-myo-Inositol 1,3,4,5,6-pentakisphosphate (R10953, EC 2.7.1.151). Catalysed by inositol-polyphosphate multikinase: IPMK.
D-myo-Inositol 1,4,5-trisphosphate => 1D-myo-Inositol 1,4,5,6-tetrakisphosphate. ATP + D-myo-Inositol 1,4,5-trisphosphate <=> ADP + 1D-myo-Inositol 1,4,5,6-tetrakisphosphate (R05800, EC 2.7.1.151). Catalysed by inositol-polyphosphate multikinase: IPMK.
1D-myo-Inositol 1,4,5,6-tetrakisphosphate => 1D-myo-Inositol 1,3,4,5,6-pentakisphosphate. ATP + 1D-myo-Inositol 1,4,5,6-tetrakisphosphate <=> ADP + 1D-myo-Inositol 1,3,4,5,6-pentakisphosphate (R05801, EC 2.7.1.151). Catalysed by inositol-polyphosphate multikinase: IPMK.
1-Phosphatidyl-D-myo-inositol 4,5-bisphosphate => 1-Phosphatidyl-1D-myo-inositol 4-phosphate. 1-Phosphatidyl-D-myo-inositol 4,5-bisphosphate + H2O <=> 1-Phosphatidyl-1D-myo-inositol 4-phosphate + Orthophosphate (R04404, EC 3.1.3.36). Catalysed by inositol polyphosphate 5-phosphatase INPP5B/F: OCRL (100219842), INPP5B (100220826); inositol polyphosphate 5-phosphatase INPP5E: INPP5E (100218296); synaptojanin: SYNJ2 (100227989), SYNJ1 (100228100).
1-Phosphatidyl-1D-myo-inositol 4-phosphate => 1-Phosphatidyl-1D-myo-inositol 3,4-bisphosphate. ATP + 1-Phosphatidyl-1D-myo-inositol 4-phosphate <=> ADP + 1-Phosphatidyl-1D-myo-inositol 3,4-bisphosphate (R05795, EC 2.7.1.154). Catalysed by phosphatidylinositol-4-phosphate 3-kinase: PIK3C2G (100219236), PIK3C2A (100219982), PIK3C2B (100228453); phosphoinositide-3-kinase regulatory subunit alpha/beta/delta: PIK3R3 (100221185), PIK3R1 (100223949), PIK3R2 (100226234).
1-Phosphatidyl-1D-myo-inositol 3,4-bisphosphate => 1-Phosphatidyl-1D-myo-inositol 3-phosphate. D-myo-Inositol 3,4-bisphosphate + H2O <=> 1D-myo-Inositol 3-phosphate + Orthophosphate (R04372, EC 3.1.3.66). Catalysed by inositol polyphosphate-4-phosphatase: INPP4B, INPP4A.
1-Phosphatidyl-1D-myo-inositol 3-phosphate => 1-Phosphatidyl-D-myo-inositol. 1-Phosphatidyl-1D-myo-inositol 3-phosphate + H2O <=> 1-Phosphatidyl-D-myo-inositol + Orthophosphate (R03363, EC 3.1.3.64, 3.1.3.67). Catalysed by myotubularin: MTM1; phosphatidylinositol-3,4,5-trisphosphate 3-phosphatase and dual-specificity protein phosphatase PTEN: PTEN (100224148).
1-Phosphatidyl-D-myo-inositol => 1-Phosphatidyl-1D-myo-inositol 3-phosphate. ATP + 1-Phosphatidyl-D-myo-inositol <=> ADP + 1-Phosphatidyl-1D-myo-inositol 3-phosphate (R03362, EC 2.7.1.137, 2.7.1.154). Catalysed by phosphatidylinositol 3-kinase: PIK3C3 (100221298); phosphatidylinositol-4-phosphate 3-kinase: PIK3C2G, PIK3C2A, PIK3C2B; phosphoinositide-3-kinase regulatory subunit alpha/beta/delta: PIK3R3, PIK3R1, PIK3R2.
1-Phosphatidyl-1D-myo-inositol 3-phosphate => 1-Phosphatidyl-1D-myo-inositol 3,5-bisphosphate. ATP + 1-Phosphatidyl-1D-myo-inositol 3-phosphate <=> ADP + 1-Phosphatidyl-1D-myo-inositol 3,5-bisphosphate (R05802, EC 2.7.1.150). Catalysed by 1-phosphatidylinositol-3-phosphate 5-kinase: PIKFYVE (100229363).
1-Phosphatidyl-1D-myo-inositol 3,5-bisphosphate => 1-Phosphatidyl-1D-myo-inositol 5-phosphate. 1-Phosphatidyl-1D-myo-inositol 3,5-bisphosphate + H2O <=> 1-Phosphatidyl-1D-myo-inositol 5-phosphate + Orthophosphate (R10928, EC 3.1.3.95). Catalysed by myotubularin: MTM1; myotubularin-related protein 1/2: MTMR1 (100222676), MTMR2 (100225316); myotubularin-related protein 3/4: MTMR3 (100220519), MTMR4 (116809104); myotubularin-related protein 6/7/8: MTMR7 (100219323), MTMR6 (100227284), MTMR8 (100231272); myotubularin-related protein 14: MTMR14 (100224025).
1-Phosphatidyl-1D-myo-inositol 5-phosphate => 1-Phosphatidyl-D-myo-inositol 4,5-bisphosphate. ATP + 1-Phosphatidyl-1D-myo-inositol 5-phosphate <=> ADP + 1-Phosphatidyl-D-myo-inositol 4,5-bisphosphate (R05803, EC 2.7.1.149). Catalysed by 1-phosphatidylinositol-5-phosphate 4-kinase: PIP4K2B (100218810), PIP4K2A (100219125).
1-Phosphatidyl-D-myo-inositol 4,5-bisphosphate => Phosphatidylinositol-3,4,5-trisphosphate. ATP + 1-Phosphatidyl-D-myo-inositol 4,5-bisphosphate <=> ADP + Phosphatidylinositol-3,4,5-trisphosphate (R04545, EC 2.7.1.153). Catalysed by phosphatidylinositol-4,5-bisphosphate 3-kinase catalytic subunit alpha/beta/delta: PIK3CB (100219602), PIK3CD (100224188), PIK3CA (100229768); phosphoinositide-3-kinase regulatory subunit alpha/beta/delta: PIK3R3, PIK3R1, PIK3R2.
Phosphatidylinositol-3,4,5-trisphosphate => 1-Phosphatidyl-D-myo-inositol 4,5-bisphosphate. Phosphatidylinositol-3,4,5-trisphosphate + H2O <=> 1-Phosphatidyl-D-myo-inositol 4,5-bisphosphate + Orthophosphate (R04513, EC 3.1.3.67). Catalysed by phosphatidylinositol-3,4,5-trisphosphate 3-phosphatase and dual-specificity protein phosphatase PTEN: PTEN.
1-Phosphatidyl-D-myo-inositol 4,5-bisphosphate => 1-Phosphatidyl-1D-myo-inositol 5-phosphate. 1-Phosphatidyl-D-myo-inositol 4,5-bisphosphate + H2O <=> 1-Phosphatidyl-1D-myo-inositol 5-phosphate + Orthophosphate (R08981, EC 3.1.3.78). Catalysed by phosphatidylinositol-4,5-bisphosphate 4-phosphatase: PIP4P2 (100226950).
Phosphatidylinositol-3,4,5-trisphosphate => 1-Phosphatidyl-1D-myo-inositol 3,4-bisphosphate. Phosphatidylinositol-3,4,5-trisphosphate + H2O <=> 1-Phosphatidyl-1D-myo-inositol 3,4-bisphosphate + Orthophosphate (R09827, EC 3.1.3.36, 3.1.3.86). Catalysed by inositol polyphosphate 5-phosphatase INPP5B/F: OCRL, INPP5B; phosphatidylinositol-3,4,5-trisphosphate 5-phosphatase 1: INPP5D (100219581); phosphatidylinositol-3,4,5-trisphosphate 5-phosphatase 2: 100222691, INPPL1 (100222899); inositol polyphosphate 5-phosphatase INPP5E: INPP5E; synaptojanin: SYNJ2, SYNJ1.
1-Phosphatidyl-1D-myo-inositol 3,4-bisphosphate => 1-Phosphatidyl-1D-myo-inositol 4-phosphate. 1-Phosphatidyl-1D-myo-inositol 3,4-bisphosphate + H2O <=> 1-Phosphatidyl-1D-myo-inositol 4-phosphate + Orthophosphate (R06875, EC 3.1.3.64). Catalysed by myotubularin: MTM1.
1-Phosphatidyl-1D-myo-inositol 4-phosphate => 1,2-Diacyl-sn-glycerol + 1D-myo-Inositol 1,4-bisphosphate. 1-Phosphatidyl-1D-myo-inositol 4-phosphate + H2O <=> 1D-myo-Inositol 1,4-bisphosphate + 1,2-Diacyl-sn-glycerol (R10952, EC 3.1.4.11). Catalysed by phosphatidylinositol phospholipase C, gamma-1: PLCG1, PLCG1L; phosphatidylinositol phospholipase C, delta: PLCD3, PLCD4, PLCD1; phosphatidylinositol phospholipase C, beta: PLCB1, PLCB4, PLCB2; phosphatidylinositol phospholipase C, gamma-2: PLCG2; phosphatidylinositol phospholipase C, epsilon: PLCE1; phosphatidylinositol phospholipase C, zeta: PLCZ1.
1-Phosphatidyl-1D-myo-inositol 4-phosphate => 1-Phosphatidyl-D-myo-inositol. 1-Phosphatidyl-1D-myo-inositol 4-phosphate + H2O <=> 1-Phosphatidyl-D-myo-inositol + Orthophosphate (R11680, EC 3.1.3.-). Catalysed by phosphatidylinositol 4-phosphatase: SACM1L (105760745); phosphatidylinositol 4-phosphatase: INPP5F (100232128).
1-Phosphatidyl-D-myo-inositol => 1-Phosphatidyl-1D-myo-inositol 5-phosphate. ATP + 1-Phosphatidyl-D-myo-inositol <=> ADP + 1-Phosphatidyl-1D-myo-inositol 5-phosphate (R10951, EC 2.7.1.150). Catalysed by 1-phosphatidylinositol-3-phosphate 5-kinase: PIKFYVE.

Other genes on the map:
CALM1 (100190399): calmodulin-1 [K02183]
CALM2 (100190529): calmodulin-2 [K02183]
100231595: calmodulin, striated muscle [K02183]
CALML4 (105758501): calmodulin-like protein 4 isoform X3 [K02183]
PRKCA (100219195): protein kinase C alpha type isoform X1 [K02677; EC 2.7.11.13]
ITPR1 (100229045): inositol 1,4,5-trisphosphate receptor type 1 isoform X1 [K04958]
ITPR2 (100230706): inositol 1,4,5-trisphosphate receptor type 2 isoform X1 [K04959]
ITPR3 (100227554): inositol 1,4,5-trisphosphate receptor type 3 isoform X1 [K04960]
BPNT2 (100223091): Golgi-resident PAP phosphatase [K15759; EC 3.1.3.7]
PRKCB (100227442): classical protein kinase C beta type [K19662; EC 2.7.11.13]
